Organism: Defluviitoga tunisiensis. Proteins placed by automatic annotation (unreviewed entries).

Member: aldose 1-epimerase (EC 5.1.3.3). Genes: galM (DTL3_0509, A0A0C7NIT9)
  alpha-D-glucose = beta-D-glucose [RHEA:10264]

Pathway: hexose metabolism (carbohydrate metabolism) in Defluviitoga tunisiensis.
